AGORA2 Gordonibacter pamelaeae ERR2221155: Vitamin B2 metabolism
Organism: Gordonibacter pamelaeae ERR2221155
4 reactions and 4 genes.
Reactions are grouped by the subsystem they have in other AGORA2 strains.

1. GTP diphosphokinase (GTPDPK), EC 2.7.6.5
   ATP + GTP → AMP + Guanosine 3-diphosphate 5-triphosphate + H+  (cytoplasm)
   Genes: ERR2221155.contigs.RAST.CDS.1103 or ERR2221155.contigs.RAST.CDS.3150
   MetaNetX MNXR69192

2. 5-Nucleotidase (dTMP) (NTD5_a), EC 3.1.3.35, 3.1.3.5, 3.1.3.89
   H2O + NMN → phosphate + N-Ribosylnicotinamide  (cytoplasm)
   Genes: ERR2221155.contigs.RAST.CDS.1836
   MetaNetX MNXR15016

3. Riboflavin Kinase (RBFK), EC 2.7.1.26
   ATP + Riboflavin → ADP + FMN + H+  (cytoplasm)
   Genes: ERR2221155.contigs.RAST.CDS.2446 and ERR2221155.contigs.RAST.CDS.2446
   KEGG R00549; MetaNetX MNXR103429

4. FMN Adenylyltransferase (FMNAT), EC 2.7.7.2
   ATP + FMN + H+ → FAD + Diphosphate  (cytoplasm)
   Genes: ERR2221155.contigs.RAST.CDS.2446 and ERR2221155.contigs.RAST.CDS.2446
   Rhea 17240; KEGG R00161; MetaNetX MNXR95501